Predicted complex ANKRD18A-NDUFB11
Organism: Homo sapiens
Complex Portal accession: CPX-11193

Components:
ANKRD18A (Ankyrin repeat domain-containing protein 18A, UniProt Q8IVF6)
NDUFB11 (NADH dehydrogenase [ubiquinone] 1 beta subcomplex subunit 11, mitochondrial, UniProt Q9NX14)

hu.MAP: huMAP3_00869.1
Evidence: machine learning method evidence used in automatic assertion (ECO:0008004)